Mismatch repair - Mycoplasmopsis citelli
KEGG pathway mcit03430
Organism: Mycoplasmopsis citelli (Prokaryotes > Bacteria > Mycoplasmatota > Mycoplasmopsis)
Genes are placed on KEGG's reference pathway by orthology. The organism may not use every step.
Only part of this genome's gene assignments is listed here.
Class: Genetic Information Processing > Replication and repair

DNA mismatch repair (MMR) is a highly conserved biological pathway that plays a key role in maintaining genomic stability. MMR corrects DNA mismatches generated during DNA replication, thereby preventing mutations from becoming permanent in dividing cells. MMR also suppresses homologous recombination and was recently shown to play a role in DNA damage signaling. Defects in MMR are associated with genome-wide instability, predisposition to certain types of cancer including HNPCC, resistance to certain chemotherapeutic agents, and abnormalities in meiosis and sterility in mammalian systems. The Escherichia coli MMR pathway has been extensively studied and is well characterized. In E. coli, the mismatch-activated MutS-MutL-ATP complex licenses MutH to incise the nearest unmethylated GATC sequence. UvrD and an exonuclease generate a gap. This gap is filled by pol III and DNA ligase. The GATC sites are then methylated by Dam. Several human MMR proteins have been identified based on their homology to E. coli MMR proteins. These include human homologs of MutS and MutL. Although E. coli MutS and MutL proteins are homodimers, human MutS and MutL homologs are heterodimers. The role of hemimethylated dGATC sites as a signal for strand discrimination is not conserved from E. coli to human. Human MMR is presumed to be nick-directed in vivo, and is thought to discriminate daughter and template strands using a strand-specific nick.

Genes
  ligA (NCTC10181_00726): DNA ligase (NAD+) [K01972; EC 6.5.1.2]
  dnaE (NCTC10181_00169): DNA polymerase III subunit alpha [K02337; EC 2.7.7.7]
  dnaN (NCTC10181_00570): DNA polymerase III subunit beta [K02338; EC 2.7.7.7]
  dnaX (NCTC10181_00907): DNA polymerase III subunit gamma/tau [K02343; EC 2.7.7.7]
  pcrA (NCTC10181_00106): ATP-dependent DNA helicase UvrD/PcrA/SRS2 [K03657; EC 5.6.2.4]
  polC (NCTC10181_00557): DNA polymerase III subunit alpha, Gram-positive type [K03763; EC 2.7.7.7]
  dam_2 (NCTC10181_00171): DNA adenine methylase [K06223; EC 2.1.1.72]
